Organism: Nocardia fluminea. Proteins placed by automatic annotation (unreviewed entries).

Member: phosphatidylglycerol--prolipoprotein diacylglyceryl transferase (EC 2.5.1.145). Genes: lgt (ATK86_1182, A0A2N3WZ52)
  L-cysteinyl-[prolipoprotein] + a 1,2-diacyl-sn-glycero-3-phospho-(1'-sn-glycerol) = an S-1,2-diacyl-sn-glyceryl-L-cysteinyl-[prolipoprotein] + sn-glycerol 1-phosphate + H(+) [RHEA:56712]

Pathway: lipoprotein biosynthesis (diacylglyceryl transfer) (protein modification) in Nocardia fluminea.
